5-phospho-alpha-D-ribose 1-diphosphate biosynthesis in Alca torda

Class: Metabolic intermediate biosynthesis. Proteins placed by automatic annotation (unreviewed entries).

Sub-pathway: 5-phospho-alpha-D-ribose 1-diphosphate from D-ribose 5-phosphate (route I)
Step 1 of 1: ribose-phosphate diphosphokinase (EC 2.7.6.1). Genes: Prps2 (ALCTOR_R13859, A0A7K6YIK3)
  D-ribose 5-phosphate + ATP = 5-phospho-alpha-D-ribose 1-diphosphate + AMP + H(+) [RHEA:15609]
